# DNA replication - Leucobacter viscericola
KEGG pathway lvi03030
Organism: Leucobacter viscericola (Prokaryotes > Bacteria > Actinomycetota > Leucobacter)
Projected from a reference pathway through KEGG orthologs, so not all of it need apply to this organism.
Class: Genetic Information Processing > Replication and repair

A complex network of interacting proteins and enzymes is required for DNA replication. Generally, DNA replication follows a multistep enzymatic pathway. At the DNA replication fork, a DNA helicase (DnaB or MCM complex) precedes the DNA synthetic machinery and unwinds the duplex parental DNA in cooperation with the SSB or RPA. On the leading strand, replication occurs continuously in a 5 to 3 direction, whereas on the lagging strand, DNA replication occurs discontinuously by synthesis and joining of short Okazaki fragments. In prokaryotes, the leading strand replication apparatus consists of a DNA polymerase (pol III core), a sliding clamp (beta), and a clamp loader (gamma delta complex). The DNA primase (DnaG) is needed to form RNA primers. Normally, during replication of the lagging-strand DNA template, an RNA primer is removed either by an RNase H or by the 5 to 3 exonuclease activity of DNA pol I, and the DNA ligase joins the Okazaki fragments. In eukaryotes, three DNA polymerases (alpha, delta, and epsilon) have been identified. DNA primase forms a permanent complex with DNA polymerase alpha. PCNA and RFC function as a clamp and a clamp loader. FEN 1 and RNase H1 remove the RNA from the Okazaki fragments and DNA ligase I joins the DNA.

Genes
  G7068_00680: 3'-5' exonuclease [K02342; EC 2.7.7.7]
  G7068_05990: 3'-5' exonuclease [K02342; EC 2.7.7.7]
  dnaE (G7068_15485): DNA polymerase III subunit alpha [K02337; EC 2.7.7.7]
  G7068_12615: DNA polymerase III subunit gamma and tau [K02343; EC 2.7.7.7]
  G7068_07985: DNA polymerase III subunit delta' [K02341; EC 2.7.7.7]
  holA (G7068_01970): DNA polymerase III subunit delta [K02340; EC 2.7.7.7]
  dnaN (G7068_09325): DNA polymerase III subunit beta [K02338; EC 2.7.7.7]
  dnaB (G7068_09440): replicative DNA helicase [K02314; EC 5.6.2.3]
  G7068_00975: DNA primase [K02316; EC 2.7.7.101]
  ssb (G7068_09425): single-stranded DNA-binding protein [K03111]
  G7068_11905: single-stranded DNA-binding protein [K03111]
  ssb (G7068_13655): single-stranded DNA-binding protein [K03111]
  ssb (G7068_15500): single-stranded DNA-binding protein [K03111]
  G7068_02680: ribonuclease HI [K03469; EC 3.1.26.4]
  G7068_02480: ribonuclease HII [K03470; EC 3.1.26.4]
  ligA (G7068_02645): NAD-dependent DNA ligase LigA [K01972; EC 6.5.1.2]
